# Caprolactam degradation - Metapseudomonas resinovorans
KEGG pathway pre00930
Organism: Metapseudomonas resinovorans (Prokaryotes > Bacteria > other Gammaproteobacteria > Metapseudomonas)
Genes are placed on KEGG's reference pathway by orthology. The organism may not use every step.
Class: Metabolism > Xenobiotics biodegradation and metabolism

[Reactions]
  5-Carboxy-2-pentenoyl-CoA => (3S)-3-Hydroxyadipyl-CoA. 5-Carboxy-2-pentenoyl-CoA + H2O <=> (3S)-3-Hydroxyadipyl-CoA (R06942, EC 4.2.1.17). Catalysed by enoyl-CoA hydratase: PCA10_32400, paaF (PCA10_32620); 3-hydroxyacyl-CoA dehydrogenase / enoyl-CoA hydratase / 3-hydroxybutyryl-CoA epimerase: fadB (PCA10_22600); 3-hydroxyacyl-CoA dehydrogenase / enoyl-CoA hydratase / 3-hydroxybutyryl-CoA epimerase / enoyl-CoA isomerase: fadB (PCA10_21100).
  (3S)-3-Hydroxyadipyl-CoA => 3-Oxoadipyl-CoA. (3S)-3-Hydroxyadipyl-CoA + NAD+ <=> 3-Oxoadipyl-CoA + NADH + H+ (R06941, EC 1.1.1.35). Catalysed by 3-hydroxyacyl-CoA dehydrogenase / enoyl-CoA hydratase / 3-hydroxybutyryl-CoA epimerase: fadB; 3-hydroxyacyl-CoA dehydrogenase / enoyl-CoA hydratase / 3-hydroxybutyryl-CoA epimerase / enoyl-CoA isomerase: fadB.
